A KEGG organism pathway
Organism: Nitrincola iocasae (Prokaryotes > Bacteria > other Gammaproteobacteria > Nitrincola)
The steps and any description are KEGG's general ones. This genome's genes are matched to them by orthology.

[Reaction sequence 1]
(1) Catechol => 2-Hydroxymuconate semialdehyde. Catechol + Oxygen <=> 2-Hydroxymuconate semialdehyde (R00816, EC 1.13.11.2). Catalysed by catechol 2,3-dioxygenase: F5I99_10120, F5I99_10540.
(2) 2-Hydroxymuconate semialdehyde => 2-Hydroxymuconate. 2-Hydroxymuconate semialdehyde + NAD+ + H2O <=> 2-Hydroxymuconate + NADH + H+ (R02762, EC 1.2.1.85). Catalysed by aminomuconate-semialdehyde/2-hydroxymuconate-6-semialdehyde dehydrogenase: F5I99_10115, F5I99_10525.
(3) 2-Hydroxymuconate <=> gamma-Oxalocrotonate (R03966, EC 5.3.2.6). Catalysed by 4-oxalocrotonate tautomerase: F5I99_10080, F5I99_10500, F5I99_11835.
(4) gamma-Oxalocrotonate => 2-Hydroxy-2,4-pentadienoate. gamma-Oxalocrotonate <=> 2-Hydroxy-2,4-pentadienoate + CO2 (R02602, EC 4.1.1.77). Catalysed by 2-oxo-3-hexenedioate decarboxylase: dmpH (F5I99_10090), dmpH (F5I99_10505).
  Alternative to steps 2-4: 2-Hydroxymuconate semialdehyde => 2-Hydroxy-2,4-pentadienoate. 2-Hydroxy-2,4-pentadienoate + Formate <=> 2-Hydroxymuconate semialdehyde + H2O (R02604, EC 3.7.1.9). Catalysed by 2-hydroxymuconate-semialdehyde hydrolase: F5I99_10110.
(5) 2-Hydroxy-2,4-pentadienoate => 4-Hydroxy-2-oxopentanoate. 2-Hydroxy-2,4-pentadienoate + H2O <=> 4-Hydroxy-2-oxopentanoate (R02601, EC 4.2.1.80). Catalysed by 2-oxopent-4-enoate/cis-2-oxohex-4-enoate hydratase: dmpE (F5I99_10105), dmpE (F5I99_10520).
(6) 4-Hydroxy-2-oxopentanoate => Pyruvate + Acetaldehyde. Acetaldehyde + Pyruvate <=> 4-Hydroxy-2-oxopentanoate (R00750, EC 4.1.3.39). Catalysed by 4-hydroxy-2-oxovalerate/4-hydroxy-2-oxohexanoate aldolase: dmpG (F5I99_02020), dmpG (F5I99_10095), dmpG (F5I99_10510).
(7) Acetaldehyde <=> Acetyl-CoA. Acetaldehyde + CoA + NAD+ <=> Acetyl-CoA + NADH + H+ (R00228, EC 1.2.1.10). Catalysed by acetaldehyde/propanal dehydrogenase: F5I99_02025, F5I99_10100, F5I99_10515.
(8) New starting compound: 4-Methylcatechol => 2-Hydroxy-5-methyl-cis,cis-muconic semialdehyde. 4-Methylcatechol + Oxygen <=> 2-Hydroxy-5-methyl-cis,cis-muconic semialdehyde (R05295, EC 1.13.11.2). Catalysed by catechol 2,3-dioxygenase: F5I99_10120, F5I99_10540.
(9) 2-Hydroxy-5-methyl-cis,cis-muconic semialdehyde => 2-Hydroxy-5-methyl-cis,cis-muconate. 2-Hydroxy-5-methyl-cis,cis-muconic semialdehyde + NAD+ + H2O <=> 2-Hydroxy-5-methyl-cis,cis-muconate + NADH + H+ (R05353, EC 1.2.1.85). Catalysed by aminomuconate-semialdehyde/2-hydroxymuconate-6-semialdehyde dehydrogenase: F5I99_10115, F5I99_10525.
(10) 2-Hydroxy-5-methyl-cis,cis-muconate <=> 2-Oxo-5-methyl-cis-muconate (R05389, EC 5.3.2.6). Catalysed by 4-oxalocrotonate tautomerase: F5I99_10080, F5I99_10500, F5I99_11835.
(11) 2-Oxo-5-methyl-cis-muconate => 2-Hydroxy-cis-hex-2,4-dienoate. 2-Oxo-5-methyl-cis-muconate <=> 2-Hydroxy-cis-hex-2,4-dienoate + CO2 (R05374, EC 4.1.1.77). Catalysed by 2-oxo-3-hexenedioate decarboxylase: dmpH.
  Alternative to steps 9-11: 2-Hydroxy-5-methyl-cis,cis-muconic semialdehyde => 2-Hydroxy-cis-hex-2,4-dienoate. 2-Hydroxy-5-methyl-cis,cis-muconic semialdehyde + H2O <=> Formate + 2-Hydroxy-cis-hex-2,4-dienoate (R05865, EC 3.7.1.9). Catalysed by 2-hydroxymuconate-semialdehyde hydrolase: F5I99_10110.
(12) 2-Hydroxy-cis-hex-2,4-dienoate => 4-Hydroxy-2-oxohexanoic acid. 2-Hydroxy-cis-hex-2,4-dienoate + H2O <=> 4-Hydroxy-2-oxohexanoic acid (R05864, EC 4.2.1.132). Catalysed by 2-oxopent-4-enoate/cis-2-oxohex-4-enoate hydratase: dmpE.
(13) 4-Hydroxy-2-oxohexanoic acid => Pyruvate + Propanal. Propanal + Pyruvate <=> 4-Hydroxy-2-oxohexanoic acid (R05298, EC 4.1.3.43). Catalysed by 4-hydroxy-2-oxovalerate/4-hydroxy-2-oxohexanoate aldolase: dmpG.
(14) Propanal => Propanoyl-CoA. Propanal + NAD+ + CoA <=> Propanoyl-CoA + NADH + H+ (R09097, EC 1.2.1.87). Catalysed by acetaldehyde/propanal dehydrogenase: F5I99_02025, F5I99_10100, F5I99_10515.

[Reaction sequence 2]
(1) Benzene => Phenol. Benzene + Oxygen + NADH + H+ <=> Phenol + NAD+ + H2O (R10042, EC 1.14.13.244). Catalysed by phenol/toluene 2-monooxygenase (NADH) P3/A3: F5I99_10140; phenol/toluene 2-monooxygenase (NADH) P1/A1: F5I99_10150; phenol/toluene 2-monooxygenase (NADH) P2/A2: F5I99_10145; phenol/toluene 2-monooxygenase (NADH) P4/A4: F5I99_10135; phenol/toluene 2-monooxygenase (NADH) P5/A5: F5I99_10130; phenol/toluene 2-monooxygenase (NADH) P0/A0: F5I99_10155.
(2) Phenol => Catechol. Phenol + Oxygen + NADH + H+ <=> Catechol + NAD+ + H2O (R10043, EC 1.14.13.244). Catalysed by phenol/toluene 2-monooxygenase (NADH) P3/A3: F5I99_10140; phenol/toluene 2-monooxygenase (NADH) P1/A1: F5I99_10150; phenol/toluene 2-monooxygenase (NADH) P2/A2: F5I99_10145; phenol/toluene 2-monooxygenase (NADH) P4/A4: F5I99_10135; phenol/toluene 2-monooxygenase (NADH) P5/A5: F5I99_10130; phenol/toluene 2-monooxygenase (NADH) P0/A0: F5I99_10155.

[Further reactions]
  3-Oxoadipyl-CoA => Succinyl-CoA + Acetyl-CoA. Succinyl-CoA + Acetyl-CoA <=> CoA + 3-Oxoadipyl-CoA (R00829, EC 2.3.1.16). Catalysed by acetyl-CoA acyltransferase: F5I99_12565, fadA (F5I99_15405).
  2-Carboxy-2,5-dihydro-5-oxofuran-2-acetate <=> 2-Oxo-2,3-dihydrofuran-5-acetate. 2-Carboxy-2,5-dihydro-5-oxofuran-2-acetate <=> 2-Oxo-2,3-dihydrofuran-5-acetate + CO2 (R03470, EC 4.1.1.44). Catalysed by 4-carboxymuconolactone decarboxylase: F5I99_18470.
  Parapyruvate => Pyruvate. Parapyruvate <=> 2 Pyruvate (R00008, EC 4.1.3.17). Catalysed by 4-hydroxy-4-methyl-2-oxoglutarate aldolase: F5I99_18340.
  3-Hydroxypimeloyl-CoA => 3-Oxopimeloyl-CoA. 3-Hydroxypimeloyl-CoA + NAD+ <=> 3-Oxopimeloyl-CoA + NADH + H+ (R05305, EC 1.1.1.35). Catalysed by 3-hydroxyacyl-CoA dehydrogenase / enoyl-CoA hydratase / 3-hydroxybutyryl-CoA epimerase / enoyl-CoA isomerase: fadB (F5I99_15410).
  3-Oxopimeloyl-CoA => Glutaryl-CoA. 3-Oxopimeloyl-CoA + CoA <=> Glutaryl-CoA + Acetyl-CoA (R05586, EC 2.3.1.16). Catalysed by acetyl-CoA acyltransferase: F5I99_12565, fadA.
  Glutaryl-CoA => Crotonoyl-CoA. Glutaryl-CoA + Electron-transferring flavoprotein <=> Crotonoyl-CoA + Reduced electron-transferring flavoprotein + CO2 (R02488, EC 1.3.8.6). Catalysed by glutaryl-CoA dehydrogenase: F5I99_05385.
  Crotonoyl-CoA => (S)-3-Hydroxybutanoyl-CoA. (S)-3-Hydroxybutanoyl-CoA <=> Crotonoyl-CoA + H2O (R03026, EC 4.2.1.17). Catalysed by 3-hydroxyacyl-CoA dehydrogenase / enoyl-CoA hydratase / 3-hydroxybutyryl-CoA epimerase / enoyl-CoA isomerase: fadB.
  Acetoacetyl-CoA => Acetyl-CoA. 2 Acetyl-CoA <=> CoA + Acetoacetyl-CoA (R00238, EC 2.3.1.16, 2.3.1.9). Catalysed by acetyl-CoA C-acetyltransferase: F5I99_02860, F5I99_07205, F5I99_07900, F5I99_15475; acetyl-CoA acyltransferase: F5I99_12565, fadA.
  Glutaconyl-1-CoA => Crotonoyl-CoA. Glutaconyl-1-CoA <=> Crotonoyl-CoA + CO2 (R03028, EC 1.3.8.6, 7.2.4.5). Catalysed by carboxybiotin decarboxylase: F5I99_14905.
  4-Carboxy-4-hydroxy-2-oxoadipate <=> Oxaloacetate + Pyruvate (R00350, EC 4.1.3.17). Catalysed by 4-hydroxy-4-methyl-2-oxoglutarate aldolase: F5I99_18340.
  3-Sulfocatechol => 2-Hydroxymuconate. 3-Sulfocatechol + Oxygen + H2O <=> 2-Hydroxymuconate + Sulfite (R07795, EC 1.13.11.2). Catalysed by catechol 2,3-dioxygenase: F5I99_10120, F5I99_10540.

This pathway is Benzoate degradation - Nitrincola iocasae.
KEGG pathway nik00362
Class: Metabolism > Xenobiotics biodegradation and metabolism

[Modules complete in this genome]
  Benzene degradation, benzene => catechol (M00548)
  Catechol meta-cleavage, catechol => acetyl-CoA / 4-methylcatechol => propanoyl-CoA (M00569)
